Pathway: Carbon fixation pathways in prokaryotes - Pseudobacter ginsenosidimutans
KEGG pathway pgo00720
Organism: Pseudobacter ginsenosidimutans (Prokaryotes > Bacteria > Bacteroidota > Pseudobacter)
Genes are placed on KEGG's reference pathway by orthology. The organism may not use every step.
Class: Metabolism > Energy metabolism

Reductive citrate cycle (Arnon-Buchanan cycle) (module M00173, partly present):
1) Acetyl-CoA => Pyruvate. 2 Reduced ferredoxin + Acetyl-CoA + CO2 + 2 H+ <=> 2 Oxidized ferredoxin + Pyruvate + CoA (R01196, EC 1.2.7.11). Catalysed by 2-oxoglutarate/2-oxoacid ferredoxin oxidoreductase subunit alpha: FSB84_05045; 2-oxoglutarate/2-oxoacid ferredoxin oxidoreductase subunit beta: FSB84_05765.
2) Pyruvate => Phosphoenolpyruvate. ATP + Pyruvate + H2O <=> AMP + Phosphoenolpyruvate + Orthophosphate (R00199, EC 2.7.9.2). Catalysed by pyruvate, water dikinase: ppsA (FSB84_30010).
3) Phosphoenolpyruvate => Oxaloacetate. Orthophosphate + Oxaloacetate <=> H2O + Phosphoenolpyruvate + CO2 (R00345, EC 4.1.1.31). Catalysed by phosphoenolpyruvate carboxylase: FSB84_01560.
4) Oxaloacetate => (S)-Malate. (S)-Malate + NAD+ <=> Oxaloacetate + NADH + H+ (R00342, EC 1.1.1.37). Catalysed by malate dehydrogenase: mdh (FSB84_13370).
5) (S)-Malate <=> Fumarate. (S)-Malate <=> Fumarate + H2O (R01082, EC 4.2.1.2). Catalysed by fumarate hydratase, class II: fumC (FSB84_03845).
6) Fumarate <=> Succinate. Quinone + Succinate <=> Hydroquinone + Fumarate (R02164, EC 1.3.5.1). Catalysed by succinate dehydrogenase flavoprotein subunit: FSB84_19325; succinate dehydrogenase iron-sulfur subunit: FSB84_19330.
7) Succinate => Succinyl-CoA. ATP + Succinate + CoA <=> ADP + Orthophosphate + Succinyl-CoA (R00405, EC 6.2.1.5). Catalysed by succinyl-CoA synthetase alpha subunit: sucD (FSB84_01375); succinyl-CoA synthetase beta subunit: sucC (FSB84_18000).
8) Succinyl-CoA => 2-Oxoglutarate. 2 Reduced ferredoxin + Succinyl-CoA + CO2 + 2 H+ <=> 2 Oxidized ferredoxin + 2-Oxoglutarate + CoA (R01197, EC 1.2.7.11, 1.2.7.3). Catalysed by 2-oxoglutarate/2-oxoacid ferredoxin oxidoreductase subunit alpha: FSB84_05045; 2-oxoglutarate/2-oxoacid ferredoxin oxidoreductase subunit beta: FSB84_05765.
9) 2-Oxoglutarate => Isocitrate. Isocitrate + NADP+ <=> 2-Oxoglutarate + CO2 + NADPH + H+ (R00267, EC 1.1.1.42). Catalysed by isocitrate dehydrogenase: FSB84_04130, FSB84_13715.
10) Isocitrate => cis-Aconitate. Isocitrate <=> cis-Aconitate + H2O (R01900, EC 4.2.1.3). Catalysed by aconitate hydratase: FSB84_13620.
11) cis-Aconitate => Citrate. Citrate <=> cis-Aconitate + H2O (R01325, EC 4.2.1.3). Catalysed by aconitate hydratase: FSB84_13620.
12) Citrate => (3S)-Citryl-CoA. Reaction R01322. No gene is listed for this step.
13) (3S)-Citryl-CoA => Oxaloacetate + Acetyl-CoA. Reaction R00354. No gene is listed for this step.

Further reactions:
- Acetyl-CoA => Malonyl-CoA. ATP + Acetyl-CoA + HCO3- <=> ADP + Orthophosphate + Malonyl-CoA (R00742, EC 6.4.1.2). Catalysed by acetyl-CoA carboxylase, biotin carboxylase subunit: accC (FSB84_13410); acetyl-CoA carboxylase carboxyl transferase subunit alpha: FSB84_00255; acetyl-CoA carboxylase carboxyl transferase subunit beta: FSB84_19315; acetyl-CoA carboxylase biotin carboxyl carrier protein: accB (FSB84_13405).
- (S)-Methylmalonyl-CoA => (R)-Methylmalonyl-CoA. (R)-Methylmalonyl-CoA <=> (S)-Methylmalonyl-CoA (R02765, EC 5.1.99.1). Catalysed by methylmalonyl-CoA/ethylmalonyl-CoA epimerase: mce (FSB84_03890).
- (R)-Methylmalonyl-CoA <=> Succinyl-CoA (R00833, EC 5.4.99.2). Catalysed by methylmalonyl-CoA mutase, N-terminal domain: FSB84_27990; methylmalonyl-CoA mutase, C-terminal domain: FSB84_03810.
- Acetoacetyl-CoA => Acetyl-CoA. 2 Acetyl-CoA <=> CoA + Acetoacetyl-CoA (R00238, EC 2.3.1.9). Catalysed by acetyl-CoA C-acetyltransferase: FSB84_21590.
- 10-Formyltetrahydrofolate => 5,10-Methenyltetrahydrofolate. 5,10-Methenyltetrahydrofolate + H2O <=> 10-Formyltetrahydrofolate + H+ (R01655, EC 3.5.4.9). Catalysed by methylenetetrahydrofolate dehydrogenase (NADP+) / methenyltetrahydrofolate cyclohydrolase: folD (FSB84_01675).
- 5,10-Methenyltetrahydrofolate => 5,10-Methylenetetrahydrofolate. 5,10-Methylenetetrahydrofolate + NADP+ <=> 5,10-Methenyltetrahydrofolate + NADPH (R01220, EC 1.5.1.5). Catalysed by methylenetetrahydrofolate dehydrogenase (NADP+) / methenyltetrahydrofolate cyclohydrolase: folD.
- 5,10-Methylenetetrahydrofolate => 5-Methyltetrahydrofolate. 5-Methyltetrahydrofolate + NAD+ <=> 5,10-Methylenetetrahydrofolate + NADH + H+ (R07168, EC 1.5.1.54). Catalysed by methylenetetrahydrofolate reductase (NADH): FSB84_07830.
- Acetate => Acetyl-CoA. ATP + Acetate + CoA <=> AMP + Diphosphate + Acetyl-CoA (R00235, EC 6.2.1.1). Catalysed by acetyl-CoA synthetase: acs (FSB84_05130).
